A KEGG organism pathway
Organism: Campylobacter rectus (Prokaryotes > Bacteria > Campylobacterota > Campylobacter)
Projected from a reference pathway through KEGG orthologs, so not all of it need apply to this organism.

[Reaction sequence 1]
1. Carbamoyl phosphate + L-Ornithine => L-Citrulline. Carbamoyl phosphate + L-Ornithine <=> Orthophosphate + L-Citrulline (R01398, EC 2.1.3.3). Catalysed by ornithine carbamoyltransferase: argF (CRECT_1830).
2. L-Citrulline + L-Aspartate => N-(L-Arginino)succinate. ATP + L-Citrulline + L-Aspartate <=> AMP + Diphosphate + N-(L-Arginino)succinate (R01954, EC 6.3.4.5). Catalysed by argininosuccinate synthase: argG (CRECT_1433).
3. N-(L-Arginino)succinate => L-Arginine + Fumarate. N-(L-Arginino)succinate <=> Fumarate + L-Arginine (R01086, EC 4.3.2.1). Catalysed by argininosuccinate lyase: argH (CRECT_0541).

[Reaction sequence 2 (genes listed for only part of it)]
1. Ammonia => L-Glutamine. ATP + L-Glutamate + Ammonia <=> ADP + Orthophosphate + L-Glutamine (R00253, EC 6.3.1.2). Catalysed by glutamine synthetase: glnA (CRECT_1515).
2. L-Glutamine => Carbamoyl phosphate. 2 ATP + L-Glutamine + HCO3- + H2O <=> 2 ADP + Orthophosphate + L-Glutamate + Carbamoyl phosphate (R00575, EC 6.3.5.5). Catalysed by carbamoyl-phosphate synthase large subunit: carB (CRECT_2111); carbamoyl-phosphate synthase small subunit: carA (CRECT_0362).
3. Carbamoyl phosphate => L-Citrulline. Reaction R01398 (argF), as in step 1 of reaction sequence 1.
4. L-Citrulline => N-(L-Arginino)succinate. Reaction R01954 (argG), as in step 2 of reaction sequence 1.
5. N-(L-Arginino)succinate => L-Arginine. Reaction R01086 (argH), as in step 3 of reaction sequence 1.
6. L-Arginine => CO2 + Ammonia. Reaction R13308. No gene is listed for this step.

[Further reactions]
L-Glutamine => Ammonia. L-Glutamine + H2O <=> L-Glutamate + Ammonia (R00256, EC 3.5.1.2, 6.3.5.5). Catalysed by carbamoyl-phosphate synthase large subunit: carB; carbamoyl-phosphate synthase small subunit: carA; phosphoribosylformylglycinamidine synthase subunit PurQ / glutaminase: purQ (CRECT_1171).
2-Oxoglutarate => L-Glutamate. L-Aspartate + 2-Oxoglutarate <=> Oxaloacetate + L-Glutamate (R00355, EC 2.6.1.1). Catalysed by aspartate aminotransferase: aspB (CRECT_1133).

The pathway described above: Arginine biosynthesis - Campylobacter rectus
KEGG pathway crx00220
Class: Metabolism > Amino acid metabolism

[Modules complete in this genome]
Arginine biosynthesis, ornithine => arginine (M00844)
